Organism: Mycena indigotica. Proteins placed by automatic annotation (unreviewed entries).

Other members. Genes: MIND_01007500 (A0A8H6S8A8), MIND_01050100 (A0A8H6SA06), MIND_01100400 (A0A8H6SA09), MIND_00845300 (A0A8H6SGB0), MIND_00715200 (A0A8H6SKX0), MIND_00446500 (A0A8H6SYB2), MIND_00079100 (A0A8H6TDY2), MIND_00026000 (A0A8H6TEB2), MIND_00044100 (A0A8H6TEK4), MIND_01310400 (A0A8H6VR57), MIND_01224100 (A0A8H6VXP2), MIND_00845000 (A0A8H6W278), MIND_00683100 (A0A8H6W354), MIND_00065000 (A0A8H6WF58)

Pathway: protein ubiquitination (protein modification) in Mycena indigotica.
